Sulfur metabolism in Geobacter uraniireducens Rf4
Subsystem of EMBL GEMs Geobacter uraniireducens Rf4, a genome-scale metabolic model of Geobacter uraniireducens Rf4. It holds 7 reactions and 7 genes.
The model file names no subsystems; reactions are grouped by the subsystem or pathway that their identifiers have in BiGG, VMH, KEGG or MetaCyc, so a group may be only a fragment of its pathway.

1. Adenosine 5'-phosphosulfate reductase; (APSR), EC 1.8.4.10
   Adenosine 5'-phosphosulfate + Reduced thioredoxin => AMP + 2 H+ + Sulfite + Oxidized thioredoxin  (cytosol)
   Genes: WP_011940720.1

2. Sulfite reductase (ferredoxin dependent) (SULR3)
   8 H+ + Sulfite + 3 Ferredoxin (reduced form 4:2) => 3 H2O + Hydrogen sulfide + 3 Ferredoxin (oxidized form 4:2)  (cytosol)
   Genes: WP_011940781.1 or (WP_011937644.1 and WP_011940724.1)

3. Sulfite reductase (NADPH2) (SULRi), EC 1.8.1.2
   5 H+ + 3 Nicotinamide adenine dinucleotide phosphate - reduced + Sulfite => 3 H2O + Hydrogen sulfide + 3 Nicotinamide adenine dinucleotide phosphate  (cytosol)
   Genes: WP_011937644.1 and WP_011940724.1

4. FMNH2 dependent monooxygenase (FDMOtau)
   Reduced FMN + O2 + Taurine => Aminoacetaldehyde + FMN + H+ + H2O + Sulfite  (cytosol)

5. Aminoacetaldehyde oxidation (ALDD31)
   Aminoacetaldehyde + H2O + Nicotinamide adenine dinucleotide => Glycine + 2 H+ + Nicotinamide adenine dinucleotide - reduced  (cytosol)
   Genes: WP_011938176.1

6. Sulfite reductase (menaquinol) periplasmic (SULR2pp)
   3 Menaquinol 8 [cytosol] + 2 H+ [periplasm] + Sulfite [periplasm] => 3 Menaquinone 8 [cytosol] + 3 H2O [periplasm] + Hydrogen sulfide [periplasm]
   Genes: WP_011937600.1 and WP_011937601.1

7. Sulfite reductase (cytochrome) periplasmic (SULRpp)
   8 H+ + Sulfite + 6 Periplasmic cytochromes c type - reduced => 3 H2O + Hydrogen sulfide + 6 Periplasmic cytochromes c type oxidized  (periplasm)
   Genes: WP_011937601.1